DTDP-L-rhamnose biosynthesis in [Clostridium] saccharolyticum WM1

Class: Carbohydrate biosynthesis. Proteins placed by automatic annotation (unreviewed entries).

Member: dTDP-4-dehydrorhamnose 3,5-epimerase (EC 5.1.3.13). Genes: Closa_3805 (D9R092)
  dTDP-4-dehydro-6-deoxy-alpha-D-glucose = dTDP-4-dehydro-beta-L-rhamnose [RHEA:16969]
Other members. Genes: Closa_0401 (D9R348), Closa_0657 (D9R579)
